Glycine, serine, alanine, and threonine metabolism in Paeniclostridium sordellii R32668
Subsystem of AGORA2 Paeniclostridium sordellii R32668, a genome-scale metabolic model of Paeniclostridium sordellii R32668, version 2.01. It holds 11 reactions and 11 genes.
Reactions are grouped by the subsystem they have in other AGORA2 strains.

1. aspartate-semialdehyde dehydrogenase (ASAD), EC 1.2.1.11
   L-Aspartate 4-semialdehyde + NADP+ + phosphate <-> 4-Phospho-L-aspartate + H+ + NADPH  (cytoplasm)
   Genes: Paeniclostridium_sordellii_R32668__.RAST.CDS.546

2. aspartate kinase (ASPK), EC 2.7.2.4
   L-aspartate + ATP <-> 4-Phospho-L-aspartate + ADP  (cytoplasm)
   Genes: Paeniclostridium_sordellii_R32668__.RAST.CDS.410

3. Phosphoserine Phosphatase (L-Serine) (PSP_L), EC 3.1.3.3
   H2O + O-Phospho-L-serine -> phosphate + L-serine  (cytoplasm)
   Genes: Paeniclostridium_sordellii_R32668__.RAST.CDS.3272

4. Glycine Hydroxymethyltransferase, Reversible (GHMT2r), EC 2.1.2.1
   L-serine + 5,6,7,8-Tetrahydrofolate <-> Glycine + H2O + 5,10-Methylenetetrahydrofolate  (cytoplasm)
   Genes: Paeniclostridium_sordellii_R32668__.RAST.CDS.2996

5. glycine-cleavage complex (GCCa), EC 1.4.4.2
   Glycine + H+ + Lipoylprotein -> S-Aminomethyldihydrolipoylprotein + CO2  (cytoplasm)
   Genes: Paeniclostridium_sordellii_R32668__.RAST.CDS.660 or Paeniclostridium_sordellii_R32668__.RAST.CDS.659

6. glycine cleavage complex (GCCb), EC 2.1.2.10
   S-Aminomethyldihydrolipoylprotein + 5,6,7,8-Tetrahydrofolate -> Dihydrolipolprotein + 5,10-Methylenetetrahydrofolate + Ammonium  (cytoplasm)
   Genes: Paeniclostridium_sordellii_R32668__.RAST.CDS.3065 and unknown gene

7. glycine-cleavage complex (GCCc), EC 1.8.1.4
   Dihydrolipolprotein + NAD+ -> H+ + Lipoylprotein + NADH  (cytoplasm)
   Genes: Paeniclostridium_sordellii_R32668__.RAST.CDS.3071 or (unknown gene and Paeniclostridium_sordellii_R32668__.RAST.CDS.3065) or (Paeniclostridium_sordellii_R32668__.RAST.CDS.3065 and Paeniclostridium_sordellii_R32668__.RAST.CDS.659 and Paeniclostridium_sordellii_R32668__.RAST.CDS.660)

8. glycine C-acetyltransferase (GLYAT), EC 2.3.1.29
   Acetyl-CoA + Glycine <-> L-2-amino-3-oxobutanoic acid + CoA  (cytoplasm)
   Genes: Paeniclostridium_sordellii_R32668__.RAST.CDS.3326

9. L-threonine dehydrogenase (THRD), EC 1.1.1.103
   NAD+ + L-threonine -> L-2-amino-3-oxobutanoic acid + H+ + NADH  (cytoplasm)
   Genes: Paeniclostridium_sordellii_R32668__.RAST.CDS.3327

10. L-Threonine Deaminase (THRD_L), EC 4.3.1.19
   L-threonine -> 2-Oxobutanoate + Ammonium  (cytoplasm)
   Genes: Paeniclostridium_sordellii_R32668__.RAST.CDS.175

11. 2-Oxobutanoate Dehydrogenase, Cytosolic (OBDHc)
   2-Oxobutanoate + CoA + NAD+ -> CO2 + NADH + Propanoyl-CoA  (cytoplasm)